S-adenosylmethioninamine biosynthesis in Hydrocarboniphaga effusa AP103

Class: Amine and polyamine biosynthesis. Proteins placed by automatic annotation (unreviewed entries).

Sub-pathway: S-adenosylmethioninamine from S-adenosyl-L-methionine
Step 1 of 1: adenosylmethionine decarboxylase (EC 4.1.1.50). Genes: speD (WQQ_20030, I8I5Q3)
  S-adenosyl-L-methionine + H(+) = S-adenosyl 3-(methylsulfanyl)propylamine + CO2 [RHEA:15981]
